Pathway: Butanoate metabolism - Homoserinibacter sp. YIM 151385
KEGG pathway hom00650
Organism: Homoserinibacter sp. YIM 151385 (Prokaryotes > Bacteria > Actinomycetota > Homoserinibacter)
The steps and any description are KEGG's general ones. This genome's genes are matched to them by orthology.
Class: Metabolism > Carbohydrate metabolism

GABA (gamma-Aminobutyrate) shunt (module M00027, partly present):
1) L-Glutamate => 4-Aminobutanoate. Reaction R00261. No gene is listed for this step.
2) 4-Aminobutanoate <=> Succinate semialdehyde. 4-Aminobutanoate + 2-Oxoglutarate <=> Succinate semialdehyde + L-Glutamate (R01648, EC 2.6.1.19). Catalysed by 4-aminobutyrate aminotransferase / (S)-3-amino-2-methylpropionate transaminase / 5-aminovalerate transaminase: gabT (OF852_01680), OF852_01695.
3) Succinate semialdehyde => Succinate. Succinate semialdehyde + NAD+ + H2O <=> Succinate + NADH + H+ (R00713, EC 1.2.1.16). Catalysed by succinate-semialdehyde dehydrogenase / glutarate-semialdehyde dehydrogenase: OF852_11120, OF852_00710, OF852_07830. Alternatively: Succinate semialdehyde + NADP+ + H2O <=> Succinate + NADPH + H+ (R00714, EC 1.2.1.16, 1.2.1.79). Catalysed by succinate-semialdehyde dehydrogenase / glutarate-semialdehyde dehydrogenase: OF852_11120, OF852_00710, OF852_07830.

Further reactions:
Acetyl-CoA <=> Acetoacetyl-CoA. 2 Acetyl-CoA <=> CoA + Acetoacetyl-CoA (R00238, EC 2.3.1.9). Catalysed by acetyl-CoA C-acetyltransferase: OF852_04165.
Succinate <=> Fumarate. Quinone + Succinate <=> Hydroquinone + Fumarate (R02164, EC 1.3.5.1). Catalysed by succinate dehydrogenase flavoprotein subunit: sdhA (OF852_07710); succinate dehydrogenase iron-sulfur subunit: OF852_07715; succinate dehydrogenase cytochrome b subunit: sdhC (OF852_07700); succinate dehydrogenase membrane anchor subunit: OF852_07705.
(R)-Malate <=> Pyruvate. (R)-Malate + NAD+ <=> Pyruvate + CO2 + NADH + H+ (R00215, EC 1.1.1.83). Catalysed by tartrate dehydrogenase/decarboxylase / D-malate dehydrogenase: OF852_09205.
Pyruvate => (S)-2-Acetolactate. (S)-2-Acetolactate + CO2 <=> 2 Pyruvate (R00226, EC 2.2.1.6). Catalysed by acetolactate synthase I/II/III large subunit: OF852_06825, OF852_07850; acetolactate synthase I/III small subunit: ilvN (OF852_06820).

Compounds on the reference map, across all species:
Pyruvate; Acetyl-CoA; L-Glutamate; 2-Oxoglutarate; Succinate; Succinyl-CoA; Fumarate; Methanol; Butanoyl-CoA; Acetoacetate; Acetone; Succinate semialdehyde; Butanoic acid; Acetoacetyl-CoA; 4-Aminobutanoate; (S)-3-Hydroxy-3-methylglutaryl-CoA; (R)-Malate; Diacetyl; (R)-Acetoin; Crotonoyl-CoA; 4-Hydroxybutanoic acid; (R)-3-Hydroxybutanoate; (S)-3-Hydroxybutanoyl-CoA; Maleic acid; Butanal; (S)-Acetoin; Propan-2-ol; Vinylacetyl-CoA; Glutaconyl-1-CoA; Butanoylphosphate; 2-Hydroxyglutarate; (R,R)-Butane-2,3-diol; (S,S)-Butane-2,3-diol; 2-Hydroxyglutaryl-CoA; (R)-3-Hydroxybutanoyl-CoA; (R)-3-((R)-3-Hydroxybutanoyloxy)butanoate; (S)-2-Acetolactate; 1-Butanol; Poly-beta-hydroxybutyrate; 3-Butynoate; 3-Butyn-1-al; 3-Butyn-1-ol; 4-Hydroxybutyryl-CoA; Methyl acetate; meso-2,3-Butanediol; Propane; Butane

Related pathways:
Glycolysis / Gluconeogenesis; Citrate cycle (TCA cycle); Alanine, aspartate and glutamate metabolism; Arginine and proline metabolism; Pyruvate metabolism; Vitamin B6 metabolism
